Organism: Cucumis sativus L.
Source: MapMan bin assignment (PLAZA 5.0)

Genes assigned to this bin (2):
- CsaV3_3G015360
- CsaV3_6G000070

MapMan bin: Cellular respiration > tricarboxylic acid cycle > 2-oxoglutarate dehydrogenase complex > dihydrolipoamide dehydrogenase component E3
Identifier: 2.3.4.3
Parent bin: Cellular respiration > tricarboxylic acid cycle > 2-oxoglutarate dehydrogenase complex
